L-proline biosynthesis in Draconibacterium halophilum

Class: Amino-acid biosynthesis. Proteins placed by automatic annotation (unreviewed entries).

Sub-pathway: L-glutamate 5-semialdehyde from L-glutamate
Step 1 of 2: glutamate 5-kinase (EC 2.7.2.11). Genes: proB (G0Q07_18955, A0A6C0RGL0)
  L-glutamate + ATP = L-glutamyl 5-phosphate + ADP [RHEA:14877]
Step 2 of 2: glutamate-5-semialdehyde dehydrogenase (EC 1.2.1.41). Genes: proA (G0Q07_18960, A0A6C0RJ62)
  L-glutamate 5-semialdehyde + phosphate + NADP(+) = L-glutamyl 5-phosphate + NADPH + H(+) [RHEA:19541]

Sub-pathway: L-proline from L-glutamate 5-semialdehyde
Step 1 of 1: pyrroline-5-carboxylate reductase (EC 1.5.1.2). Genes: proC (G0Q07_18950, A0A6C0RJC5)
  L-proline + NAD(+) = (S)-1-pyrroline-5-carboxylate + NADH + 2 H(+) [RHEA:14105]
  L-proline + NADP(+) = (S)-1-pyrroline-5-carboxylate + NADPH + 2 H(+) [RHEA:14109]

Not placed at a step:
Other members. Genes: rocD (G0Q07_13760, A0A6C0RF00)
